Organism: Nonomuraea fuscirosea. Proteins placed by automatic annotation (unreviewed entries).

Sub-pathway: dimethylallyl diphosphate from (2E)-4-hydroxy-3-methylbutenyl diphosphate
Step 1 of 1: 4-hydroxy-3-methylbut-2-enyl diphosphate reductase (EC 1.17.7.4). Genes: ispH (B0I32_107235, A0A2T0N128)
  isopentenyl diphosphate + 2 oxidized [2Fe-2S]-[ferredoxin] + H2O = (2E)-4-hydroxy-3-methylbut-2-enyl diphosphate + 2 reduced [2Fe-2S]-[ferredoxin] + 2 H(+) [RHEA:24488]
  dimethylallyl diphosphate + 2 oxidized [2Fe-2S]-[ferredoxin] + H2O = (2E)-4-hydroxy-3-methylbut-2-enyl diphosphate + 2 reduced [2Fe-2S]-[ferredoxin] + 2 H(+) [RHEA:24825]
Step 1 of 1: 4-hydroxy-3-methylbut-2-enyl diphosphate reductase (EC 1.17.7.4). Genes: ispH (B0I32_11559, A0A2T0MRT9)
  dimethylallyl diphosphate + 2 oxidized [2Fe-2S]-[ferredoxin] + H2O = (2E)-4-hydroxy-3-methylbut-2-enyl diphosphate + 2 reduced [2Fe-2S]-[ferredoxin] + 2 H(+) [RHEA:24825]
  isopentenyl diphosphate + 2 oxidized [2Fe-2S]-[ferredoxin] + H2O = (2E)-4-hydroxy-3-methylbut-2-enyl diphosphate + 2 reduced [2Fe-2S]-[ferredoxin] + 2 H(+) [RHEA:24488]

Sub-pathway: dimethylallyl diphosphate from isopentenyl diphosphate
Step 1 of 1: isopentenyl-diphosphate Delta-isomerase (EC 5.3.3.2). Genes: idi (B0I32_11017, A0A2T0MWT8)
  isopentenyl diphosphate = dimethylallyl diphosphate [RHEA:23284]

Pathway: dimethylallyl diphosphate biosynthesis (isoprenoid biosynthesis) in Nonomuraea fuscirosea.
